Organism: Rariglobus hedericola. Proteins placed by automatic annotation (unreviewed entries).

Sub-pathway: protein N(6)-(lipoyl)lysine from octanoyl-[acyl-carrier-protein]
Step 1 of 2: lipoyl(octanoyl) transferase (EC 2.3.1.181). Genes: lipB (FPL22_00155, A0A556QMA3)
  octanoyl-[ACP] + L-lysyl-[protein] = N(6)-octanoyl-L-lysyl-[protein] + holo-[ACP] + H(+) [RHEA:17665]
Step 2 of 2: lipoyl synthase (EC 2.8.1.8). Genes: lipA (FPL22_00150, A0A556QM88)
  [[Fe-S] cluster scaffold protein carrying a second [4Fe-4S](2+) cluster] + N(6)-octanoyl-L-lysyl-[protein] + 2 oxidized [2Fe-2S]-[ferredoxin] + 2 S-adenosyl-L-methionine + 4 H(+) = [[Fe-S] cluster scaffold protein] + N(6)-[(R)-dihydrolipoyl]-L-lysyl-[protein] + 4 Fe(3+) + 2 hydrogen sulfide + 2 5'-deoxyadenosine + 2 L-methionine + 2 reduced [2Fe-2S]-[ferredoxin] [RHEA:16585]

Pathway: protein lipoylation via endogenous pathway (protein modification) in Rariglobus hedericola.
